One subsystem of KBase model GCF_000183665.1, a genome-scale metabolic model of Candidatus Liberibacter solanacearum CLso-ZC1: 8 reactions and 7 genes.
The model file names no subsystems; reactions are grouped by the subsystem or pathway that their identifiers have in BiGG, VMH, KEGG or MetaCyc, so a group may be only a fragment of its pathway.

- L-Argininosuccinate ⇌ L-Arginine + Fumarate in the cytosol. 2-(Nomega-L-arginino)succinate arginine-lyase (fumarate-forming) (EC 4.3.2.1), encoded by argH.
- L-Glutamine + D-fructose-6-phosphate ⇌ L-Glutamate + D-Glucosamine phosphate in the cytosol. L-glutamine:D-fructose-6-phosphate isomerase (deaminating) (EC 2.6.1.16), encoded by glmS.
- H2O + NAD + L-Glutamate ⇌ NADH + NH3 + 2-Oxoglutarate + H+ in the cytosol. L-Glutamate:NAD+ oxidoreductase (deaminating) (EC 1.4.1.2, 1.4.1.3, 1.4.1.4), encoded by CKC_RS01960.
- ATP + NH3 + L-Glutamate → ADP + Phosphate + L-Glutamine + H+ in the cytosol. L-Glutamate:ammonia ligase (ADP-forming) (EC 6.3.1.2), encoded by glnA.
- H2O + L-Glutamine → NH3 + L-Glutamate in the cytosol. L-Glutamine amidohydrolase (EC 3.5.1.2, 3.5.1.38, 6.3.5.4), encoded by CKC_RS04150 or CKC_RS03205.
- L-Glutamate + Oxaloacetate → 2-Oxoglutarate + L-Aspartate in the cytosol. L-Aspartate:2-oxoglutarate aminotransferase (EC 2.6.1.1), no gene assigned.
- ATP + L-Aspartate + Citrulline ⇌ PPi + AMP + 2 H+ + L-Argininosuccinate in the cytosol. L-Citrulline:L-aspartate ligase (AMP-forming) (EC 6.3.4.5), encoded by CKC_RS05065.
- ATP + NH3 + L-Aspartate → PPi + AMP + 2 H+ + L-Asparagine in the cytosol. L-Aspartate:ammonia ligase (AMP-forming) (EC 6.3.1.1, 6.3.5.4), no gene assigned.

Subsystem: Alanine, aspartate and glutamate metabolism